One subsystem of AGORA2 Actinomyces cardiffensis F0333, a genome-scale metabolic model of Actinomyces cardiffensis F0333, version 2.01: 123 reactions and 65 genes.

1. 1,2 diacylglycerol transport (extracellular to cytoplasm, n-C18:0)
   1,2-Diacyl-sn-glycerol (dioctadecanoyl, n-C18:0) [extracellular space] => 1,2-Diacyl-sn-glycerol (dioctadecanoyl, n-C18:0) [cytosol]

2. meso-2,6-Diaminoheptanedioate transport via proton symport, reversible
   meso-2,6-Diaminoheptanedioate [extracellular space] + proton [extracellular space] <=> meso-2,6-Diaminoheptanedioate [cytosol] + proton [cytosol]

3. 4-aminobenzoic acid transport via proton symport
   4-Aminobenzoate [extracellular space] + proton [extracellular space] => 4-Aminobenzoate [cytosol] + proton [cytosol]

4. 4-Hydroxybenzoate transport via proton symport
   4-hydroxybenzoate [extracellular space] + proton [extracellular space] <=> 4-hydroxybenzoate [cytosol] + proton [cytosol]
   MetaNetX MNXR5264

5. N-Acetyl-D-glucosamine transport via PEP:Pyr PTS, EC 2.7.1.69
   N-acetyl-D-glucosamine [extracellular space] + Phosphoenolpyruvate [cytosol] => N-acetyl-D-glucosamine 6-phosphate(2-) [cytosol] + Pyruvate [cytosol]
   Genes: g.32379.CDS.1462 and g.32379.CDS.1566 and unknown genes
   MetaNetX MNXR81468

6. acetate transporter
   Acetate [extracellular space] <=> Acetate [cytosol]

7. L-alanyl-L-aspartate transport via ABC system
   L-alanyl-L-aspartate [extracellular space] + ATP [cytosol] + Water [cytosol] => ADP [cytosol] + L-alanyl-L-aspartate [cytosol] + proton [cytosol] + hydrogenphosphate [cytosol]
   Genes: g.32379.CDS.174 or g.32379.CDS.472
   MetaNetX MNXR66728

8. L-alanyl-L-glutamine transport via ABC system
   L-alanyl-L-glutamine [extracellular space] + ATP [cytosol] + Water [cytosol] => ADP [cytosol] + L-alanyl-L-glutamine [cytosol] + proton [cytosol] + hydrogenphosphate [cytosol]
   Genes: g.32379.CDS.174 or g.32379.CDS.472
   MetaNetX MNXR66733

9. L-alanyl-L-glutamate transport via ABC system
   L-alanyl-L-glutamate [extracellular space] + ATP [cytosol] + Water [cytosol] => ADP [cytosol] + L-alanyl-L-glutamate [cytosol] + proton [cytosol] + hydrogenphosphate [cytosol]
   Genes: g.32379.CDS.174 or g.32379.CDS.472
   MetaNetX MNXR27782

10. L-alanylglycine transport via ABC system
   L-alanylglycine [extracellular space] + ATP [cytosol] + Water [cytosol] => ADP [cytosol] + L-alanylglycine [cytosol] + proton [cytosol] + hydrogenphosphate [cytosol]
   Genes: g.32379.CDS.174 or g.32379.CDS.472
   MetaNetX MNXR66734

11. L-alanyl-L-histidine transport via ABC system
   L-alanyl-L-histidine [extracellular space] + ATP [cytosol] + Water [cytosol] => ADP [cytosol] + L-alanyl-L-histidine [cytosol] + proton [cytosol] + hydrogenphosphate [cytosol]
   Genes: g.32379.CDS.174 or g.32379.CDS.472
   MetaNetX MNXR66735

12. L-alanyl-L-leucine transport via ABC system
   L-alanyl-L-leucine [extracellular space] + ATP [cytosol] + Water [cytosol] => ADP [cytosol] + L-alanyl-L-leucine [cytosol] + proton [cytosol] + hydrogenphosphate [cytosol]
   Genes: g.32379.CDS.174 or g.32379.CDS.472
   MetaNetX MNXR66736

13. Transport of Alanine via Pat4
   L-alanine [extracellular space] <=> L-alanine [cytosol]
   Genes: 888050.3.816.peg

14. L-alanyl-L-threonine transport via ABC system
   L-alanyl-L-threonine [extracellular space] + ATP [cytosol] + Water [cytosol] => ADP [cytosol] + L-alanyl-L-threonine [cytosol] + proton [cytosol] + hydrogenphosphate [cytosol]
   Genes: g.32379.CDS.174 or g.32379.CDS.472
   MetaNetX MNXR79909

15. Alanine-Sodium Symporter
   L-alanine [extracellular space] + Sodium [extracellular space] => L-alanine [cytosol] + Sodium [cytosol]
   Genes: g.32379.CDS.1289 or g.32379.CDS.1524
   MetaNetX MNXR95692

16. arbutin transport via PEP:Pyr PTS
   Arbutin [extracellular space] + Phosphoenolpyruvate [cytosol] => Arbutin 6-phosphate [cytosol] + Pyruvate [cytosol]
   Genes: g.32379.CDS.679 and g.32379.CDS.679 and g.32379.CDS.1566 and g.32379.CDS.679 and g.32379.CDS.1462
   MetaNetX MNXR27756

17. L-arabinose transport via ABC system, EC 3.6.3.17
   L-arabinose [extracellular space] + ATP [cytosol] + Water [cytosol] => ADP [cytosol] + L-arabinose [cytosol] + proton [cytosol] + hydrogenphosphate [cytosol]
   Genes: g.32379.CDS.390 and unknown gene and g.32379.CDS.250
   MetaNetX MNXR774

18. L-asparagine reversible transport via proton symport
   L-asparagine [extracellular space] + proton [extracellular space] <=> L-asparagine [cytosol] + proton [cytosol]
   MetaNetX MNXR849

19. Biotin transport via ABC system
   ATP [cytosol] + Biotin [extracellular space] + Water [cytosol] => ADP [cytosol] + Biotin [cytosol] + proton [cytosol] + hydrogenphosphate [cytosol]
   Genes: 888050.3.1014_16.peg
   MetaNetX MNXR27598

20. Calcium transport via proton antiport, irreversible
   calcium(2+) [extracellular space] + proton [cytosol] => calcium(2+) [cytosol] + proton [extracellular space]
   MetaNetX MNXR1036

21. cadmium transport out via ABC system, EC 3.6.3.3, 3.6.3.46
   ATP [cytosol] + Cadmium [cytosol] + Water [cytosol] => ADP [cytosol] + Cadmium [extracellular space] + proton [cytosol] + hydrogenphosphate [cytosol]
   Genes: g.32379.CDS.213
   MetaNetX MNXR19981

22. cadmium transport out via antiport, reversible
   Cadmium [cytosol] + proton [extracellular space] + potassium [extracellular space] <=> Cadmium [extracellular space] + proton [cytosol] + potassium [cytosol]
   Genes: g.32379.CDS.1740
   MetaNetX MNXR79902

23. potassium transport via uniport reversible (facilitated diffusion)
   potassium [extracellular space] <=> potassium [cytosol]
   MetaNetX MNXR3189

24. potassium proton antiporter irreversible
   proton [extracellular space] + potassium [cytosol] => proton [cytosol] + potassium [extracellular space]
   Genes: g.32379.CDS.1089 or (g.32379.CDS.433 or g.32379.CDS.714) or g.32379.CDS.1059

25. Zinc transport out via antiport
   proton [extracellular space] + potassium [extracellular space] + Zinc [cytosol] <=> proton [cytosol] + potassium [cytosol] + Zinc [extracellular space]
   Genes: g.32379.CDS.1740
   MetaNetX MNXR27629

26. zinc transport via ABC system, EC 3.6.3.5
   ATP [cytosol] + Water [cytosol] + Zinc [extracellular space] => ADP [cytosol] + proton [cytosol] + hydrogenphosphate [cytosol] + Zinc [cytosol]
   Genes: g.32379.CDS.869 and (g.32379.CDS.1084 or g.32379.CDS.949) and (g.32379.CDS.1039 or g.32379.CDS.46)
   MetaNetX MNXR5385

27. L-cysteinylglycine transport via ABC system
   ATP [cytosol] + L-cysteinylglycine [extracellular space] + Water [cytosol] => ADP [cytosol] + L-cysteinylglycine [cytosol] + proton [cytosol] + hydrogenphosphate [cytosol]
   Genes: g.32379.CDS.174 or g.32379.CDS.472
   MetaNetX MNXR1130

28. CO2 Transporter via Diffusion
   Carbon dioxide [extracellular space] <=> Carbon dioxide [cytosol]
   MetaNetX MNXR96810

29. cobalt transport in/out via permease (no H+)
   Co2+ [cytosol] <=> Co2+ [extracellular space]
   Genes: g.32379.CDS.1430
   MetaNetX MNXR82021

30. D-Alanine Transport via Proton Symport
   D-alanine [extracellular space] + proton [extracellular space] <=> D-alanine [cytosol] + proton [cytosol]
   Genes: g.32379.CDS.184 or (g.32379.CDS.184 and unknown gene)
   MetaNetX MNXR97135

31. Gemcitabine (2,2-difluorodeoxycytidine) Purine nucleoside ABC transporter
   ATP [cytosol] + Gemcitabine [extracellular space] + Water [cytosol] => ADP [cytosol] + Gemcitabine [cytosol] + proton [cytosol] + hydrogenphosphate [cytosol]

32. 2,2-Difluorodeoxyuridine export
   2,2-Difluorodeoxyuridine [cytosol] => 2,2-Difluorodeoxyuridine [extracellular space]

33. Deoxyribose transport via ABC system
   ATP [cytosol] + 2-deoxy-D-ribose [extracellular space] + Water [cytosol] => ADP [cytosol] + 2-deoxy-D-ribose [cytosol] + proton [cytosol] + hydrogenphosphate [cytosol]
   Genes: unknown genes and g.32379.CDS.123 and (g.32379.CDS.29 or g.32379.CDS.1563)
   MetaNetX MNXR53371

34. d_Serine transport via proton symport
   proton [extracellular space] + D-serine [extracellular space] <=> proton [cytosol] + D-serine [cytosol]
   Genes: g.32379.CDS.184
   MetaNetX MNXR1803

35. D-Lactate Transport via Proton Symport
   proton [extracellular space] + D-lactate [extracellular space] <=> proton [cytosol] + D-lactate [cytosol]
   MetaNetX MNXR97838

36. iron (III) transport via ABC system, EC 3.6.3.30
   ATP [cytosol] + Fe3+ [extracellular space] + Water [cytosol] => ADP [cytosol] + Fe3+ [cytosol] + proton [cytosol] + hydrogenphosphate [cytosol]
   MetaNetX MNXR2227

37. Folate Transport via Proton Symport
   Folate [extracellular space] + proton [extracellular space] <=> Folate [cytosol] + proton [cytosol]
   MetaNetX MNXR99612

38. formate transport via diffusion
   Formate [extracellular space] <=> Formate [cytosol]

39. D-fructose transport via PEP:Pyr PTS
   D-Fructose [extracellular space] + Phosphoenolpyruvate [cytosol] => D-Fructose 1-phosphate [cytosol] + Pyruvate [cytosol]
   Genes: unknown gene and g.32379.CDS.1566 and g.32379.CDS.1462 and unknown genes
   MetaNetX MNXR82881

40. fumarate irreversible transport via symport
   Fumarate [extracellular space] + proton [extracellular space] => Fumarate [cytosol] + proton [cytosol]

41. Galactitol transport via PEP:Pyr PTS
   galactitol [extracellular space] + Phosphoenolpyruvate [cytosol] => Galactitol 1-phosphate [cytosol] + Pyruvate [cytosol]
   Genes: g.32379.CDS.1566 and unknown gene and g.32379.CDS.1462 and unknown genes
   MetaNetX MNXR2532

42. D-glucosamine transport via PEP:Pyr PTS
   D-Glucosamine [extracellular space] + Phosphoenolpyruvate [cytosol] => D-Glucosamine 6-phosphate [cytosol] + Pyruvate [cytosol]
   Genes: g.32379.CDS.1462 and g.32379.CDS.1566
   MetaNetX MNXR2545

43. D-glucose transport via ABC system, EC 3.6.3.17
   ATP [cytosol] + D-glucose [extracellular space] + Water [cytosol] => ADP [cytosol] + D-glucose [cytosol] + proton [cytosol] + hydrogenphosphate [cytosol]
   Genes: g.32379.CDS.390 and g.32379.CDS.250 and unknown gene
   MetaNetX MNXR93922

44. D-glucose transport via PEP:Pyr PTS
   D-glucose [extracellular space] + Phosphoenolpyruvate [cytosol] => D-Glucose 6-phosphate [cytosol] + Pyruvate [cytosol]
   Genes: g.32379.CDS.1462 and unknown gene and g.32379.CDS.1566 and unknown genes
   MetaNetX MNXR93928

45. L-glutamate transport via proton symport, reversible
   L-glutamate [extracellular space] + proton [extracellular space] <=> L-glutamate [cytosol] + proton [cytosol]
   Genes: g.32379.CDS.112
   MetaNetX MNXR31615

46. Glycyl-L-asparagine transport via ABC system
   ATP [cytosol] + Glycyl-L-asparagine [extracellular space] + Water [cytosol] => ADP [cytosol] + Glycyl-L-asparagine [cytosol] + proton [cytosol] + hydrogenphosphate [cytosol]
   Genes: g.32379.CDS.174 or g.32379.CDS.472
   MetaNetX MNXR66738

47. Glycyl-L-aspartate transport via ABC system
   ATP [cytosol] + Glycyl-L-aspartate [extracellular space] + Water [cytosol] => ADP [cytosol] + Glycyl-L-aspartate [cytosol] + proton [cytosol] + hydrogenphosphate [cytosol]
   Genes: g.32379.CDS.174 or g.32379.CDS.472
   MetaNetX MNXR66732

48. Glycine betaine transport via ABC system
   ATP [cytosol] + glycine betaine [extracellular space] + Water [cytosol] => ADP [cytosol] + glycine betaine [cytosol] + proton [cytosol] + hydrogenphosphate [cytosol]
   Genes: g.32379.CDS.196 or g.32379.CDS.244
   MetaNetX MNXR2744

49. glycerol-3-phosphate transport in via proton symport
   Glycerol 3-phosphate [extracellular space] + proton [extracellular space] <=> Glycerol 3-phosphate [cytosol] + proton [cytosol]
   Genes: g.32379.CDS.563 or g.32379.CDS.93
   MetaNetX MNXR27795

50. Gly-Cys ABC transporter
   ATP [cytosol] + Gly-Cys [extracellular space] + Water [cytosol] => ADP [cytosol] + Gly-Cys [cytosol] + proton [cytosol] + hydrogenphosphate [cytosol]
   Genes: g.32379.CDS.174 or g.32379.CDS.472
   MetaNetX MNXR29608

51. Glycerol Transport via Channel
   Glycerol [cytosol] <=> Glycerol [extracellular space]
   Genes: g.32379.CDS.518
   MetaNetX MNXR100343

52. Glycyl-L-glutamine transport via ABC system
   ATP [cytosol] + Glycyl-L-glutamine [extracellular space] + Water [cytosol] => ADP [cytosol] + Glycyl-L-glutamine [cytosol] + proton [cytosol] + hydrogenphosphate [cytosol]
   Genes: g.32379.CDS.174 or g.32379.CDS.472
   MetaNetX MNXR66739

53. Glycyl-L-glutamate transport via ABC system
   ATP [cytosol] + Glycyl-L-glutamate [extracellular space] + Water [cytosol] => ADP [cytosol] + Glycyl-L-glutamate [cytosol] + proton [cytosol] + hydrogenphosphate [cytosol]
   Genes: g.32379.CDS.174 or g.32379.CDS.472
   MetaNetX MNXR66729

54. Transport of Glycylleucine by the Apical Pept1 Amino Acid Transporters
   Glycylleucine [extracellular space] + proton [extracellular space] => Glycylleucine [cytosol] + proton [cytosol]
   Genes: g.32379.CDS.174 or g.32379.CDS.472
   MetaNetX MNXR100350

55. Glycyl-L-methionine transport via ABC system
   ATP [cytosol] + Glycyl-L-methionine [extracellular space] + Water [cytosol] => ADP [cytosol] + Glycyl-L-methionine [cytosol] + proton [cytosol] + hydrogenphosphate [cytosol]
   Genes: g.32379.CDS.174 or g.32379.CDS.472
   MetaNetX MNXR66730

56. Glycyl-L-phenylalanine transport via ABC system
   ATP [cytosol] + Glycylphenylalanine [extracellular space] + Water [cytosol] => ADP [cytosol] + Glycylphenylalanine [cytosol] + proton [cytosol] + hydrogenphosphate [cytosol]
   Genes: g.32379.CDS.174 or g.32379.CDS.472
   MetaNetX MNXR29610

57. Glycyl-L-proline transport via ABC system
   ATP [cytosol] + Glycylproline [extracellular space] + Water [cytosol] => ADP [cytosol] + Glycylproline [cytosol] + proton [cytosol] + hydrogenphosphate [cytosol]
   Genes: g.32379.CDS.174 or g.32379.CDS.472
   MetaNetX MNXR27780

58. Glycyl-L-tyrosine transport via ABC system
   ATP [cytosol] + Glycyl-L-tyrosine [extracellular space] + Water [cytosol] => ADP [cytosol] + Glycyl-L-tyrosine [cytosol] + proton [cytosol] + hydrogenphosphate [cytosol]
   Genes: g.32379.CDS.174 or g.32379.CDS.472
   MetaNetX MNXR29611

59. Glycine Reversible Transport via Proton Symport
   Glycine [extracellular space] + proton [extracellular space] <=> Glycine [cytosol] + proton [cytosol]
   Genes: 888050.3.816_7.peg
   MetaNetX MNXR100368

60. guanine transport in via proton symport
   Guanine [extracellular space] + proton [extracellular space] => Guanine [cytosol] + proton [cytosol]

61. H2O Transport via Diffusion
   Water [extracellular space] <=> Water [cytosol]
   MetaNetX MNXR98641

62. Heme transport via ABC system, EC 3.6.3.41
   ATP [cytosol] + Water [cytosol] + Protoheme [extracellular space] => ADP [cytosol] + proton [cytosol] + Protoheme [cytosol] + hydrogenphosphate [cytosol]
   MetaNetX MNXR76153

63. Mercury (Hg+2) ABC transporter
   ATP [cytosol] + Water [cytosol] + Hg2+ [cytosol] => ADP [cytosol] + proton [cytosol] + Hg2+ [extracellular space] + hydrogenphosphate [cytosol]
   Genes: g.32379.CDS.213
   MetaNetX MNXR2956

64. Hydroxymethylpyrimidine transport via ABC
   4-Amino-5-hydroxymethyl-2-methylpyrimidine [extracellular space] + ATP [cytosol] + Water [cytosol] => 4-Amino-5-hydroxymethyl-2-methylpyrimidine [cytosol] + ADP [cytosol] + proton [cytosol] + hydrogenphosphate [cytosol]
   Genes: 888050.3.1552_29.peg or 888050.3.814_29.peg or 888050.3.815_26.peg

65. Hypoxanthine Transport
   Hypoxanthine [extracellular space] <=> Hypoxanthine [cytosol]
   Genes: g.32379.CDS.972
   MetaNetX MNXR100749

66. L-isoleucine reversible transport via proton symport
   proton [extracellular space] + L-isoleucine [extracellular space] <=> proton [cytosol] + L-isoleucine [cytosol]
   Genes: g.32379.CDS.1480
   MetaNetX MNXR3095

67. Transport of L-Isoleucine  via Sodium Symport
   L-isoleucine [extracellular space] + Sodium [extracellular space] => L-isoleucine [cytosol] + Sodium [cytosol]
   Genes: 888050.3.1398_27.peg
   MetaNetX MNXR100823

68. Transport of Inositol via Proton Symport, EC 2.6.1.42
   proton [extracellular space] + myo-inositol [extracellular space] <=> proton [cytosol] + myo-inositol [cytosol]
   Genes: g.32379.CDS.130
   MetaNetX MNXR3112

69. L-leucine reversible transport via proton symport
   proton [extracellular space] + L-leucine [extracellular space] <=> proton [cytosol] + L-leucine [cytosol]
   Genes: g.32379.CDS.1480
   MetaNetX MNXR3223

70. Transport of L-Leucine via Sodium Symport
   L-leucine [extracellular space] + Sodium [extracellular space] => L-leucine [cytosol] + Sodium [cytosol]
   Genes: 888050.3.1398_27.peg
   MetaNetX MNXR101056

71. L-Lactate Reversible Transport via Proton Symport
   proton [extracellular space] + L-lactate [extracellular space] <=> proton [cytosol] + L-lactate [cytosol]
   Genes: g.32379.CDS.1432
   MetaNetX MNXR101277

72. maltose transport via ABC system, EC 3.6.3.19
   ATP [cytosol] + Water [cytosol] + Maltose [extracellular space] => ADP [cytosol] + proton [cytosol] + Maltose [cytosol] + hydrogenphosphate [cytosol]
   Genes: g.32379.CDS.390 and g.32379.CDS.250 and unknown gene
   MetaNetX MNXR3403

73. maltose transport via PEP:Pyr PTS
   Maltose [extracellular space] + Phosphoenolpyruvate [cytosol] => Maltose 6-phosphate [cytosol] + Pyruvate [cytosol]
   Genes: unknown genes and g.32379.CDS.1462 and g.32379.CDS.1566
   MetaNetX MNXR3404

74. D-mannose transport via PEP:Pyr PTS
   D-Mannose [extracellular space] + Phosphoenolpyruvate [cytosol] => D-Mannose 6-phosphate [cytosol] + Pyruvate [cytosol]
   Genes: unknown genes and g.32379.CDS.1462 and unknown gene and g.32379.CDS.1566
   MetaNetX MNXR3429

75. L-methionyl-L-alanine transport via ABC system
   ATP [cytosol] + Water [cytosol] + L-methionyl-L-alanine [extracellular space] => ADP [cytosol] + proton [cytosol] + L-methionyl-L-alanine [cytosol] + hydrogenphosphate [cytosol]
   Genes: g.32379.CDS.174 or g.32379.CDS.472
   MetaNetX MNXR79907

76. D-methionine transport via ABC system
   ATP [cytosol] + Water [cytosol] + D-Methionine [extracellular space] => ADP [cytosol] + proton [cytosol] + D-Methionine [cytosol] + hydrogenphosphate [cytosol]
   Genes: unknown gene and g.32379.CDS.561 and g.32379.CDS.694
   MetaNetX MNXR3489

77. L-methionine S-oxide transport via ABC system
   ATP [cytosol] + Water [cytosol] + L-Methionine Sulfoxide [extracellular space] => ADP [cytosol] + proton [cytosol] + L-Methionine Sulfoxide [cytosol] + hydrogenphosphate [cytosol]
   Genes: g.32379.CDS.694 and g.32379.CDS.561 and unknown gene
   MetaNetX MNXR3496

78. L-methionine R-oxide transport via ABC system
   ATP [cytosol] + Water [cytosol] + L-methionine-R-sulfoxide [extracellular space] => ADP [cytosol] + proton [cytosol] + L-methionine-R-sulfoxide [cytosol] + hydrogenphosphate [cytosol]
   Genes: unknown gene and g.32379.CDS.561 and g.32379.CDS.694
   MetaNetX MNXR27805

79. L-methionine transport via ABC system
   ATP [cytosol] + Water [cytosol] + L-methionine [extracellular space] => ADP [cytosol] + proton [cytosol] + L-methionine [cytosol] + hydrogenphosphate [cytosol]
   Genes: 888050.3.1137_23.peg or 888050.3.739_23.peg or 888050.3.993_23.peg or 888050.3.994_24.peg or 888050.3.995_25.peg
   MetaNetX MNXR3503

80. Menaquinone Secretion/ Uptake (Menaquinone 8)
   Menaquinone 8 [cytosol] <=> Menaquinone 8 [extracellular space]

81. mannitol transport via PEP:Pyr PTS
   D-Mannitol [extracellular space] + Phosphoenolpyruvate [cytosol] => D-Mannitol 1-phosphate [cytosol] + Pyruvate [cytosol]
   Genes: unknown gene and g.32379.CDS.1462 and unknown gene and g.32379.CDS.1566 and unknown gene
   MetaNetX MNXR38088

82. manganese transport via ABC system, EC 3.6.3.35
   ATP [cytosol] + Water [cytosol] + Mn2+ [extracellular space] => ADP [cytosol] + proton [cytosol] + Mn2+ [cytosol] + hydrogenphosphate [cytosol]
   Genes: unknown genes and g.32379.CDS.1784
   MetaNetX MNXR19986

83. Nicotinic acid transport by proton symport reversible
   proton [cytosol] + Nicotinate [cytosol] <=> proton [extracellular space] + Nicotinate [extracellular space]

84. Sodium Proton Antiporter (H:Na Is 1:1)
   proton [extracellular space] + Sodium [cytosol] <=> proton [cytosol] + Sodium [extracellular space]
   Genes: g.32379.CDS.916 or g.32379.CDS.1500 or (unknown gene and g.32379.CDS.1500)
   MetaNetX MNXR101803

85. Transport of Ammonium ion, EC 3.2.1.18
   Ammonium [extracellular space] <=> Ammonium [cytosol]
   MetaNetX MNXR82602

86. nitrate transport in via proton symport
   proton [extracellular space] + Nitrate [extracellular space] => proton [cytosol] + Nitrate [cytosol]
   Genes: g.32379.CDS.1094 or g.32379.CDS.1263
   MetaNetX MNXR3846

87. nitrate transport in via nitrite antiport
   Nitrite [cytosol] + Nitrate [extracellular space] => Nitrite [extracellular space] + Nitrate [cytosol]
   Genes: 888050.3.1010_9.peg or 888050.3.1013_9.peg

88. O2 Transport (Diffusion)
   O2 [extracellular space] <=> O2 [cytosol]
   MetaNetX MNXR102090

89. Octadecanoate transport via proton symport
   proton [extracellular space] + octadecanoate (n-C18:0) [extracellular space] => proton [cytosol] + octadecanoate (n-C18:0) [cytosol]
   MetaNetX MNXR3943

90. Lead (Pb+2) ABC transporter
   ATP [cytosol] + Water [cytosol] + Lead [cytosol] => ADP [cytosol] + proton [cytosol] + Lead [extracellular space] + hydrogenphosphate [cytosol]
   Genes: g.32379.CDS.213
   MetaNetX MNXR94339

91. L-phenylalanine reversible transport via proton symport
   proton [extracellular space] + L-phenylalanine [extracellular space] <=> proton [cytosol] + L-phenylalanine [cytosol]
   Genes: 888050.3.965_17.peg
   MetaNetX MNXR29122

92. Transport of Orthophosphate, EC 3.2.1.18
   proton [extracellular space] + hydrogenphosphate [extracellular space] <=> proton [cytosol] + hydrogenphosphate [cytosol]
   Genes: g.32379.CDS.155
   MetaNetX MNXR4295

93. Pantothenate sodium symporter
   Sodium [extracellular space] + (R)-Pantothenate [extracellular space] => Sodium [cytosol] + (R)-Pantothenate [cytosol]
   Genes: 888050.3.935.peg
   MetaNetX MNXR103054

94. Diphosphate exporter
   Diphosphate [cytosol] => Diphosphate [extracellular space]
   Genes: g.32379.CDS.155

95. L-proline transport via ABC system
   ATP [cytosol] + Water [cytosol] + L-proline [extracellular space] => ADP [cytosol] + proton [cytosol] + hydrogenphosphate [cytosol] + L-proline [cytosol]
   Genes: g.32379.CDS.196 or g.32379.CDS.244
   MetaNetX MNXR4453

96. Na+/Proline-L Symporter
   Sodium [extracellular space] + L-proline [extracellular space] => Sodium [cytosol] + L-proline [cytosol]
   Genes: g.32379.CDS.295
   MetaNetX MNXR103197

97. Pyridoxamine transport via ECF transporter
   ATP [cytosol] + Water [cytosol] + Pyridoxamine [extracellular space] => ADP [cytosol] + proton [cytosol] + hydrogenphosphate [cytosol] + Pyridoxamine [cytosol]

98. Pyridoxine transport via ECF transporter
   ATP [cytosol] + Water [cytosol] + Pyridoxine [extracellular space] => ADP [cytosol] + proton [cytosol] + hydrogenphosphate [cytosol] + Pyridoxine [cytosol]

99. Pyridoxal transport via ECF transporter
   ATP [cytosol] + Water [cytosol] + Pyridoxal [extracellular space] => ADP [cytosol] + proton [cytosol] + hydrogenphosphate [cytosol] + Pyridoxal [cytosol]

100. Riboflavin Transport (ATP Dependent)
   ATP [cytosol] + Water [cytosol] + Riboflavin [extracellular space] => ADP [cytosol] + proton [cytosol] + hydrogenphosphate [cytosol] + Riboflavin [cytosol]
   Genes: 888050.3."1331_28.peg or 888050.3.1332_29".peg
   MetaNetX MNXR104031

101. salicin transport via PEP:Pyr PTS
   Phosphoenolpyruvate [cytosol] + Salicin [extracellular space] => Pyruvate [cytosol] + Salicin 6-phosphate [cytosol]
   Genes: g.32379.CDS.679 and g.32379.CDS.679 and g.32379.CDS.679 and g.32379.CDS.1462 and g.32379.CDS.1566
   MetaNetX MNXR55898

102. D sorbitol transport via PEPPyr PTS
   Phosphoenolpyruvate [cytosol] + D-glucitol [extracellular space] => Pyruvate [cytosol] + D-Sorbitol 6-phosphate [cytosol]
   Genes: unknown gene and g.32379.CDS.1462 and unknown genes and g.32379.CDS.1566
   MetaNetX MNXR4785

103. L-serine reversible transport via proton symport
   proton [extracellular space] + L-serine [extracellular space] <=> proton [cytosol] + L-serine [cytosol]
   Genes: g.32379.CDS.184
   MetaNetX MNXR104352

104. Siroheme transport via ABC system
   ATP [cytosol] + Water [cytosol] + Siroheme [extracellular space] => ADP [cytosol] + proton [cytosol] + hydrogenphosphate [cytosol] + Siroheme [cytosol]

105. sulfate transport in via proton symport
   proton [extracellular space] + sulfate [extracellular space] <=> proton [cytosol] + sulfate [cytosol]
   MetaNetX MNXR4870

106. spermidine transport via ABC system, EC 3.6.3.31
   ATP [cytosol] + Water [cytosol] + Spermidine [extracellular space] => ADP [cytosol] + proton [cytosol] + hydrogenphosphate [cytosol] + Spermidine [cytosol]
   MetaNetX MNXR29075

107. succinate transport via proton symport
   proton [extracellular space] + Succinate [extracellular space] <=> proton [cytosol] + Succinate [cytosol]
   MetaNetX MNXR4949

108. sucrose transport via PEP:Pyr PTS, EC 2.7.1.69
   Phosphoenolpyruvate [cytosol] + Sucrose [extracellular space] => Pyruvate [cytosol] + Sucrose 6-phosphate [cytosol]
   Genes: g.32379.CDS.1462 and unknown genes and g.32379.CDS.1566
   MetaNetX MNXR4963

109. thiamine transport via ABC system
   ATP [cytosol] + Water [cytosol] + Thiamin [extracellular space] => ADP [cytosol] + proton [cytosol] + hydrogenphosphate [cytosol] + Thiamin [cytosol]
   Genes: 888050.3.675_38.peg
   MetaNetX MNXR5051

110. trehalose transport via PEP:Pyr PTS, EC 2.7.1.69
   Phosphoenolpyruvate [cytosol] + Trehalose [extracellular space] => Pyruvate [cytosol] + alpha,alpha-Trehalose 6-phosphate [cytosol]
   Genes: g.32379.CDS.1566 and unknown genes and g.32379.CDS.1462
   MetaNetX MNXR5126

111. L-tryptophan reversible transport via proton symport
   proton [extracellular space] + L-tryptophan [extracellular space] <=> proton [cytosol] + L-tryptophan [cytosol]
   Genes: 888050.3.965_17.peg
   MetaNetX MNXR5145

112. L-tyrosine reversible transport via proton symport
   proton [extracellular space] + L-tyrosine [extracellular space] <=> proton [cytosol] + L-tyrosine [cytosol]
   Genes: 888050.3.965_17.peg
   MetaNetX MNXR5180

113. L-valine reversible transport via proton symport
   proton [extracellular space] + L-valine [extracellular space] <=> proton [cytosol] + L-valine [cytosol]
   Genes: g.32379.CDS.1480
   MetaNetX MNXR5323

114. L-Valine Transport in via Sodium Symport
   Sodium [extracellular space] + L-valine [extracellular space] => Sodium [cytosol] + L-valine [cytosol]
   Genes: 888050.3.1398_27.peg
   MetaNetX MNXR105189

115. xanthine transport in via proton symport
   proton [extracellular space] + Xanthine [extracellular space] => proton [cytosol] + Xanthine [cytosol]
   Genes: 888050.3.1759.peg

116. Major Facilitator (Mfs) Tcdb:2.A.18.6.3
   L-glutamate [extracellular space] + Sodium [extracellular space] => L-glutamate [cytosol] + Sodium [cytosol]
   Genes: g.32379.CDS.112

117. Major Facilitator(MFS) TCDB:2.A.1.14.6
   Chloride [extracellular space] <=> Chloride [cytosol]
   Genes: g.32379.CDS.1468
   MetaNetX MNXR1218

118. Copper transport via ABC system, EC 3.6.3.4
   ATP [cytosol] + Cu2+ [extracellular space] + Water [cytosol] => ADP [cytosol] + Cu2+ [cytosol] + proton [cytosol] + hydrogenphosphate [cytosol]
   Genes: g.32379.CDS.213
   MetaNetX MNXR19990

119. Copper export via ATPase, EC 3.6.3, 3.6.3.4
   ATP [cytosol] + Cu2+ [cytosol] + Water [cytosol] => ADP [cytosol] + Cu2+ [extracellular space] + proton [cytosol] + hydrogenphosphate [cytosol]
   Genes: g.32379.CDS.213
   MetaNetX MNXR19990

120. magnesium transport via ABC system, EC 3.6.3.2
   ATP [cytosol] + Water [cytosol] + magnesium [extracellular space] => ADP [cytosol] + proton [cytosol] + magnesium [cytosol] + hydrogenphosphate [cytosol]
   MetaNetX MNXR3513

121. magnesium transport in/out via permease (no H+)
   magnesium [cytosol] <=> magnesium [extracellular space]
   Genes: g.32379.CDS.1430
   MetaNetX MNXR3516

122. D-ribose transport out via ABC system
   ATP [cytosol] + Water [cytosol] + D-ribose [cytosol] => ADP [cytosol] + proton [cytosol] + hydrogenphosphate [cytosol] + D-ribose [extracellular space]
   Genes: unknown gene and g.32379.CDS.123 and unknown gene and (g.32379.CDS.29 or g.32379.CDS.1563)
   MetaNetX MNXR69860

123. D-ribose transport via ABC system, EC 3.6.3.17
   ATP [cytosol] + Water [cytosol] + D-ribose [extracellular space] => ADP [cytosol] + proton [cytosol] + hydrogenphosphate [cytosol] + D-ribose [cytosol]
   Genes: unknown gene and g.32379.CDS.123 and unknown gene and (g.32379.CDS.1563 or g.32379.CDS.29)
   MetaNetX MNXR69860

Subsystem: Transport, extracellular